Pathway: Ribosome - Nocardia farcinica IFM 10152
KEGG pathway nfa03010
Organism: Nocardia farcinica IFM 10152 (Prokaryotes > Bacteria > Actinomycetota > Nocardia)
Projected from a reference pathway through KEGG orthologs, so not all of it need apply to this organism.
Class: Genetic Information Processing > Translation

Genes
* rrnA16S (NFA_70010): putative 16S ribosomal RNA [K01977]
* rrnB16S (NFA_70040): putative 16S ribosomal RNA [K01977]
* rrnC16S (NFA_70070): putative 16S ribosomal RNA [K01977]
* rrnA23S (NFA_70020): putative 23S ribosomal RNA [K01980]
* rrnB23S (NFA_70050): putative 23S ribosomal RNA [K01980]
* rrnC23S (NFA_70080): putative 23S ribosomal RNA [K01980]
* rrnA5S (NFA_70030): putative 5S ribosomal RNA [K01985]
* rrnB5S (NFA_70060): putative 5S ribosomal RNA [K01985]
* rrnC5S (NFA_70090): putative 5S ribosomal RNA [K01985]
* rpsA (NFA_18970): putative ribosomal protein S1 [K02945]
* rpsB (NFA_41310): putative ribosomal protein S2 [K02967]
* rpsC (NFA_7390): putative ribosomal protein S3 [K02982]
* rpsD (NFA_8360): putative ribosomal protein S4 [K02986]
* rpsE (NFA_7910): putative ribosomal protein S5 [K02988]
* rpsF (NFA_55720): putative ribosomal protein S6 [K02990]
* rpsG (NFA_50770): putative ribosomal protein S7 [K02992]
* rpsH (NFA_7880): putative ribosomal protein S8 [K02994]
* rpsI (NFA_8670): putative ribosomal protein S9 [K02996]
* rpsJ (NFA_7320): putative ribosomal protein S10 [K02946]
* rpsK (NFA_8350): putative ribosomal protein S11 [K02948]
* rpsL (NFA_50780): putative ribosomal protein S12 [K02950]
* rpsM (NFA_8340): putative ribosomal protein S13 [K02952]
* rpsN2 (NFA_49770): putative ribosomal protein S14 [K02954]
* rpsN (NFA_7770): putative ribosomal protein S14 [K02954]
* rpsO (NFA_38880): putative ribosomal protein S15 [K02956]
* rpsP (NFA_41570): putative ribosomal protein S16 [K02959]
* rpsQ (NFA_7420): putative ribosomal protein S17 [K02961]
* rpsR2 (NFA_49780): putative ribosomal protein S18 [K02963]
* rpsR (NFA_55740): putative ribosomal protein S18 [K02963]
* rpsS (NFA_7370): putative ribosomal protein S19 [K02965]
* rpsT (NFA_13960): putative ribosomal protein S20 [K02968]
* rplA (NFA_51140): putative ribosomal protein L1 [K02863]
* rplB (NFA_7360): putative ribosomal protein L2 [K02886]
* rplC (NFA_7330): putative ribosomal protein L3 [K02906]
* rplD (NFA_7340): putative ribosomal protein L4 [K02926]
* rplE (NFA_7760): putative ribosomal protein L5 [K02931]
* rplF (NFA_7890): putative ribosomal protein L6 [K02933]
* rplI (NFA_55750): putative ribosomal protein L9 [K02939]
* rplJ (NFA_51120): putative ribosomal protein L10 [K02864]
* rplK (NFA_51150): putative ribosomal protein L11 [K02867]
* rplL (NFA_51110): putative ribosomal protein L7/L12 [K02935]
* rplM (NFA_8660): putative ribosomal protein L13 [K02871]
* rplN (NFA_7740): putative ribosomal protein L14 [K02874]
* rplO (NFA_7930): putative ribosomal protein L15 [K02876]
* rplP (NFA_7400): putative ribosomal protein L16 [K02878]
* rplQ (NFA_8380): putative ribosomal protein L17 [K02879]
* rplR (NFA_7900): putative ribosomal protein L18 [K02881]
* rplS (NFA_41470): putative ribosomal protein L19 [K02884]
* rplT (NFA_19160): putative ribosomal protein L20 [K02887]
* rplU (NFA_13530): putative ribosomal protein L21 [K02888]
* rplV (NFA_7380): putative ribosomal protein L22 [K02890]
* rplW (NFA_7350): putative ribosomal protein L23 [K02892]
* rplX (NFA_7750): putative ribosomal protein L24 [K02895]
* rplY (NFA_48940): putative ribosomal protein L25 [K02897]
* rpmA (NFA_13540): putative ribosomal protein L27 [K02899]
* rpmB2 (NFA_41960): putative ribosomal protein L28 [K02902]
* rpmB (NFA_49750): putative ribosomal protein L28 [K02902]
* rpmC (NFA_7410): putative ribosomal protein L29 [K02904]
* rpmD (NFA_7920): putative ribosomal protein L30 [K02907]
* rpmE2 (NFA_10530): putative ribosomal protein L31 [K02909]
* rpmE (NFA_49730): putative ribosomal protein L31 [K02909]
* rpmF2 (NFA_41850): putative ribosomal protein L32 [K02911]
* rpmF (NFA_49720): putative ribosomal protein L32 [K02911]
* rpmG (NFA_49760): putative ribosomal protein L33 [K02913]
* rpmG2 (NFA_51190): putative ribosomal protein L33 [K02913]
* rpmH (NFA_56730): putative ribosomal protein L34 [K02914]
* rpmI (NFA_19150): putative ribosomal protein L35 [K02916]
* rpmJ (NFA_8330): putative ribosomal protein L36 [K02919]
